Protein homeostasis > ubiquitin-proteasome system > ubiquitin-fold protein conjugation > MUB conjugation > conjugation E2 protein
Beta vulgaris, MapMan bin assignment (PLAZA 5.0)

Identifier: 19.2.2.5.2
Parent bin: Protein homeostasis > ubiquitin-proteasome system > ubiquitin-fold protein conjugation > MUB conjugation

Genes assigned to this bin (6):
EL10Ac1g00316, EL10Ac3g05355, EL10Ac5g12871, EL10Ac6g15521, EL10Ac7g17467, EL10Ac9g21384
